Organism: Daphnia galeata. Proteins placed by automatic annotation (unreviewed entries).

Member: deoxyhypusine monooxygenase (EC 1.14.99.29). Genes: DGAL_LOCUS1035 (A0A8J2RE05)
  [eIF5A protein]-deoxyhypusine + AH2 + O2 = [eIF5A protein]-hypusine + A + H2O [RHEA:14101]

Pathway: eIF5A hypusination (protein modification) in Daphnia galeata.
